# Neuroactive ligand signaling - Brassica oleracea (wild cabbage)
KEGG pathway boe04082
Organism: Brassica oleracea (wild cabbage) (Eukaryotes > Plants > Eudicots > Mustard family)
Derived from the reference map by orthology, which does not show that the pathway is active here.
Class: Environmental Information Processing > Signaling molecules and interaction

Interactions and regulation (reference wiring, genes placed by orthology)
- 4-Aminobutanoate is linked to 106342809 [SLC32A] (relation type not given).
- Glycine is linked to 106342809 [SLC32A] (relation type not given).

Genes
- 106304073: guanine nucleotide-binding protein subunit beta-like [K04536]
- 106334918: guanine nucleotide-binding protein subunit beta-like [K04536]
- 106337880: guanine nucleotide-binding protein subunit beta [K04536]
- 106342809: vacuolar amino acid transporter 1-like [K15015]
